# Tubgcp6
Organism: Mus musculus (translated from human by orthology)
Identifier: G5E8P0
Protein name: Gamma-tubulin complex component 6

Regulation collected from pathway and interaction resources:
Plk4 (Serine/threonine-protein kinase PLK4) activates Tubgcp6 [SIGNOR, iPTMnet; PMID 22302995]
Phosphorylation at Ser392 by Plk4 [SIGNOR; PMID 22302995]
Phosphorylation at Ser1088 by Plk4 [SIGNOR; PMID 22302995]
Phosphorylation at Ser1115 by Plk4 [SIGNOR; PMID 22302995]
Phosphorylation at Ser1169 by Plk4 [SIGNOR; PMID 22302995]
Phosphorylation at Ser1196 by Plk4 [SIGNOR; PMID 22302995]
Phosphorylation at Ser1437 by Plk4 [SIGNOR; PMID 22302995]